Path2Models BMID000000142220: Fatty acid biosynthesis
Organism: Octadecabacter antarcticus 307
43 reactions and 22 genes.
The model assigns no subsystems; reactions are grouped by the KEGG pathway of their KEGG reaction, so a group may be only a fragment of its pathway. Arrows are two-way because the pipeline did not curate directions.

reaction | equation | compartment | EC | gene rule | PMID
MNXR1839_i: R07765 | H(+) + NADH(2-) + (2E)-Octadecenoyl-[acp] ⇌ Octadecanoyl-[acyl-carrier protein] + NAD(+) | intracellular | 1.3.1.93 | OAN307_c22190 or OAN307_c39760 | -
MNXR1835_i: Hexadecanoyl-[acyl-carrier protein]:malonyl-CoA C-acyltransferase(decarboxylating, oxoacyl- and enoyl-reducing) | H(+) + NADH(2-) + trans-Hexadec-2-enoyl-[acp] ⇌ NAD(+) + palmitoyl-[acyl-carrier protein] | intracellular | 1.3.1.9, 2.3.1.86 | OAN307_c22190 or OAN307_c39760 | -
MNXR36453_i: R07762 | CO(2) + 3-Oxostearoyl-[acp] + holo-[acyl-carrier protein] ⇌ carboxyacetyl-[acyl-carrier protein] + palmitoyl-[acyl-carrier protein] | intracellular | 2.3.1.179, 2.3.1.199, 2.3.1.41 | OAN307_c28150 or OAN307_c39750 | -
MNXR1836_i: Hexadecanoyl-[acyl-carrier protein:malonyl-CoA C-acyltransferase(decarboxylating, oxoacyl- and enoyl-reducing and thioester-hydrolysing) | H(+) + trans-Hexadec-2-enoyl-[acp] + NADPH ⇌ NADP(+) + palmitoyl-[acyl-carrier protein] | intracellular | 1.3.1.10, 2.3.1.85 | OAN307_c22190 or OAN307_c39760 | -
MNXR192_i: R07763 | H(+) + 3-Oxostearoyl-[acp] + NADPH ⇌ 3-Hydroxyoctadecanoyl-[acp] + NADP(+) | intracellular | 1.1.1.100 | OAN307_63p00400 or OAN307_c00740 or OAN307_c00750 or OAN307_c06840 or OAN307_c21260 or OAN307_c28180 or OAN307_c45250 | -
MNXR148_i: R07764 | H2O + (2E)-Octadecenoyl-[acp] ⇌ 3-Hydroxyoctadecanoyl-[acp] | intracellular | 4.2.1.134 | OAN307_c23760 | -
MNXR190_i: (3R)-3-Hydroxypalmitoyl-[acyl-carrier-protein]:NADP+ oxidoreductase | H(+) + 3-oxopalmitoyl-[acyl-carrier protein] + NADPH ⇌ (3R)-3-Hydroxypalmitoyl-[acyl-carrier protein] + NADP(+) | intracellular | 1.1.1.100, 2.3.1.85, 2.3.1.86 | OAN307_63p00400 or OAN307_c00740 or OAN307_c00750 or OAN307_c06840 or OAN307_c21260 or OAN307_c28180 or OAN307_c45250 | -
MNXR146_i: (3R)-3-Hydroxypalmitoyl-[acyl-carrier-protein] hydro-lyase | H2O + trans-Hexadec-2-enoyl-[acp] ⇌ (3R)-3-Hydroxypalmitoyl-[acyl-carrier protein] | intracellular | 2.3.1.85, 2.3.1.86, 4.2.1.59, 4.2.1.61 | OAN307_c23760 or OAN307_c39730 | -
MNXR188_i: (3R)-3-Hydroxytetradecanoyl-[acyl-carrier-protein]:NADP+ oxidoreductase | H(+) + 3-Oxotetradecanoyl-[acp] + NADPH ⇌ (3R)-3-Hydroxytetradecanoyl-[acyl-carrier protein] + NADP(+) | intracellular | 1.1.1.100, 2.3.1.85, 2.3.1.86 | OAN307_63p00400 or OAN307_c00740 or OAN307_c00750 or OAN307_c06840 or OAN307_c21260 or OAN307_c28180 or OAN307_c45250 | -
MNXR144_i: (3R)-3-Hydroxypalmitoyl-[acyl-carrier-protein] hydro-lyase | H2O + trans-Tetradec-2-enoyl-[acp] ⇌ (3R)-3-Hydroxytetradecanoyl-[acyl-carrier protein] | intracellular | 2.3.1.85, 2.3.1.86, 4.2.1.59, 4.2.1.61 | OAN307_c23760 or OAN307_c39730 | -
MNXR186_i: (3R)-3-Hydroxydodecanoyl-[acyl-carrier-protein]:NADP+ oxidoreductase | H(+) + 3-Oxododecanoyl-[acp] + NADPH ⇌ (R)-3-Hydroxydodecanoyl-[acp] + NADP(+) | intracellular | 1.1.1.100, 2.3.1.85, 2.3.1.86 | OAN307_63p00400 or OAN307_c00740 or OAN307_c00750 or OAN307_c06840 or OAN307_c21260 or OAN307_c28180 or OAN307_c45250 | -
MNXR142_i: (3R)-3-Hydroxybutanoyl-[acyl-carrier-protein] hydro-lyase | H2O + trans-Dodec-2-enoyl-[acp] ⇌ (R)-3-Hydroxydodecanoyl-[acp] | intracellular | 2.3.1.85, 2.3.1.86, 4.2.1.58, 4.2.1.59, 4.2.1.60, 4.2.1.61 | OAN307_c23760 or OAN307_c39730 | -
MNXR185_i: (3R)-3-Hydroxydecanoyl-[acyl-carrier-protein]:NADP+ oxidoreductase | H(+) + 3-Oxodecanoyl-[acp] + NADPH ⇌ (3R)-3-Hydroxydecanoyl-[acyl-carrier protein] + NADP(+) | intracellular | 1.1.1.100, 2.3.1.85, 2.3.1.86 | OAN307_63p00400 or OAN307_c00740 or OAN307_c00750 or OAN307_c06840 or OAN307_c21260 or OAN307_c28180 or OAN307_c45250 | -
MNXR141_i: (3R)-3-Hydroxybutanoyl-[acyl-carrier-protein] hydro-lyase | H2O + trans-Dec-2-enoyl-[acp] ⇌ (3R)-3-Hydroxydecanoyl-[acyl-carrier protein] | intracellular | 2.3.1.85, 2.3.1.86, 4.2.1.58, 4.2.1.59, 4.2.1.60, 4.2.1.61 | OAN307_c23760 or OAN307_c39730 | -
MNXR196_i: (3R)-3-Hydroxyoctanoyl-[acyl-carrier-protein]:NADP+ oxidoreductase | H(+) + 3-Oxooctanoyl-[acp] + NADPH ⇌ (3R)-3-Hydroxyoctanoyl-[acyl-carrier protein] + NADP(+) | intracellular | 1.1.1.100, 2.3.1.85, 2.3.1.86 | OAN307_63p00400 or OAN307_c00740 or OAN307_c00750 or OAN307_c06840 or OAN307_c21260 or OAN307_c28180 or OAN307_c45250 | -
MNXR152_i: (3R)-3-Hydroxybutanoyl-[acyl-carrier-protein] hydro-lyase | H2O + trans-Oct-2-enoyl-[acp] ⇌ (3R)-3-Hydroxyoctanoyl-[acyl-carrier protein] | intracellular | 2.3.1.85, 2.3.1.86, 4.2.1.58, 4.2.1.59, 4.2.1.61 | OAN307_c23760 or OAN307_c39730 | -
MNXR195_i: (3R)-3-Hydroxyhexanoyl-[acyl-carrier-protein]:NADP+ oxidoreductase | H(+) + 3-Oxohexanoyl-[acp] + NADPH ⇌ (R)-3-Hydroxyhexanoyl-[acp] + NADP(+) | intracellular | 1.1.1.100, 2.3.1.85, 2.3.1.86 | OAN307_63p00400 or OAN307_c00740 or OAN307_c00750 or OAN307_c06840 or OAN307_c21260 or OAN307_c28180 or OAN307_c45250 | -
MNXR151_i: (3R)-3-Hydroxybutanoyl-[acyl-carrier-protein] hydro-lyase | H2O + trans-Hex-2-enoyl-[acp] ⇌ (R)-3-Hydroxyhexanoyl-[acp] | intracellular | 2.3.1.85, 2.3.1.86, 4.2.1.58, 4.2.1.59 | OAN307_c23760 or OAN307_c39730 | -
MNXR15709_i: (3R)-3-Hydroxybutanoyl-[acyl-carrier protein]:NADP+ oxidoreductase | H(+) + acetoacetyl-[acyl-carrier protein] + NADPH ⇌ NADP(+) + (3R)-3-Hydroxybutanoyl-[acyl-carrier protein] | intracellular | 1.1.1.100, 2.3.1.85, 2.3.1.86 | OAN307_63p00400 or OAN307_c00740 or OAN307_c00750 or OAN307_c06840 or OAN307_c21260 or OAN307_c28180 or OAN307_c45250 | -
MNXR7646_i: (3R)-3-Hydroxybutanoyl-[acyl-carrier-protein] hydro-lyase | H2O + But-2-enoyl-[acyl-carrier protein] ⇌ (3R)-3-Hydroxybutanoyl-[acyl-carrier protein] | intracellular | 4.2.1.58, 4.2.1.59 | OAN307_c23760 or OAN307_c39730 | -
MNXR1832_i: Tetradecanoyl-[acyl-carrier protein]:malonyl-CoA C-acyltransferase(decarboxylating, oxoacyl- and enoyl-reducing and thioester-hydrolysing) | H(+) + trans-Tetradec-2-enoyl-[acp] + NADPH ⇌ NADP(+) + myristoyl-[acyl-carrier protein] | intracellular | 1.3.1.10, 2.3.1.85 | OAN307_c22190 or OAN307_c39760 | -
MNXR36129_i: Tetradecanoyl-[acyl-carrier protein]:malonyl-[acyl-carrier-protein] C-acyltransferase (decarboxylating) | CO(2) + 3-oxopalmitoyl-[acyl-carrier protein] + holo-[acyl-carrier protein] ⇌ carboxyacetyl-[acyl-carrier protein] + myristoyl-[acyl-carrier protein] | intracellular | 2.3.1.179, 2.3.1.180, 2.3.1.41, 2.3.1.85, 2.3.1.86 | OAN307_c28150 or OAN307_c39750 | -
MNXR36022_i: Acyl-[acyl-carrier-protein]:malonyl-[acyl-carrier-protein] C-acyltransferase (decarboxylating) | acetyl-[acyl-carrier protein] + carboxyacetyl-[acyl-carrier protein] ⇌ acetoacetyl-[acyl-carrier protein] + CO(2) + holo-[acyl-carrier protein] | intracellular | 2.3.1.179, 2.3.1.180, 2.3.1.41, 2.3.1.85, 2.3.1.86 | OAN307_c27360 or OAN307_c39750 or OAN307_c28150 | -
MNXR35617_i: acetyl-CoA:[acyl-carrier-protein] S-acetyltransferase | CoA + acetyl-[acyl-carrier protein] ⇌ acetyl-CoA(4-) + holo-[acyl-carrier protein] | intracellular | 2.3.1.179, 2.3.1.180, 2.3.1.38, 2.3.1.41, 2.3.1.85, 2.3.1.86 | OAN307_c27360 | -
MNXR54913_i: dodecanoyl-[acyl-carrier-protein]:malonyl-[acyl-carrier-protein] C-acyltransferase (decarboxylating) | CO(2) + 3-Oxotetradecanoyl-[acp] + holo-[acyl-carrier protein] ⇌ carboxyacetyl-[acyl-carrier protein] + a dodecanoyl-[acp] | intracellular | 2.3.1.179, 2.3.1.180, 2.3.1.41, 2.3.1.85, 2.3.1.86 | OAN307_c28150 or OAN307_c39750 | -
MNXR55308_i: Dodecanoyl-[acyl-carrier protein]:malonyl-CoA C-acyltransferase(decarboxylating, oxoacyl- and enoyl-reducing) | H(+) + NADH(2-) + trans-Dodec-2-enoyl-[acp] ⇌ a dodecanoyl-[acp] + NAD(+) | intracellular | 1.3.1.9, 2.3.1.86 | OAN307_c22190 or OAN307_c39760 | -
MNXR55309_i: Dodecanoyl-[acyl-carrier protein]: malonyl-CoA C-acyltransferase(decarboxylating, oxoacyl- and enoyl-reducing and thioester-hydrolysing) | H(+) + trans-Dodec-2-enoyl-[acp] + NADPH ⇌ NADP(+) + a dodecanoyl-[acp] | intracellular | 1.3.1.10, 2.3.1.85 | OAN307_c22190 or OAN307_c39760 | -
MNXR1826_i: Decanoyl-[acyl-carrier protein]:malonyl-CoA C-acyltransferase(decarboxylating, oxoacyl- and enoyl-reducing and thioester-hydrolysing) | H(+) + trans-Dec-2-enoyl-[acp] + NADPH ⇌ decanoyl-[acyl-carrier protein] + NADP(+) | intracellular | 1.3.1.10, 2.3.1.85 | OAN307_c22190 or OAN307_c39760 | -
MNXR36128_i: Decanoyl-[acyl-carrier protein]:malonyl-[acyl-carrier-protein] C-acyltransferase (decarboxylating) | CO(2) + 3-Oxododecanoyl-[acp] + holo-[acyl-carrier protein] ⇌ decanoyl-[acyl-carrier protein] + carboxyacetyl-[acyl-carrier protein] | intracellular | 2.3.1.179, 2.3.1.180, 2.3.1.41, 2.3.1.85, 2.3.1.86 | OAN307_c28150 or OAN307_c39750 | -
MNXR1825_i: Decanoyl-[acyl-carrier protein]:malonyl-CoA C-acyltransferase(decarboxylating, oxoacyl- and enoyl-reducing) | H(+) + NADH(2-) + trans-Dec-2-enoyl-[acp] ⇌ decanoyl-[acyl-carrier protein] + NAD(+) | intracellular | 1.3.1.9, 2.3.1.86 | OAN307_c22190 or OAN307_c39760 | -
MNXR1831_i: Tetradecanoyl-[acyl-carrier protein]:malonyl-CoA C-acyltransferase(decarboxylating, oxoacyl- and enoyl-reducing) | H(+) + NADH(2-) + trans-Tetradec-2-enoyl-[acp] ⇌ myristoyl-[acyl-carrier protein] + NAD(+) | intracellular | 1.3.1.9, 2.3.1.86 | OAN307_c22190 or OAN307_c39760 | -
MNXR1847_i: Octanoyl-[acyl-carrier protein]:malonyl-CoA C-acyltransferase(decarboxylating, oxoacyl- and enoyl-reducing) | H(+) + NADH(2-) + trans-Oct-2-enoyl-[acp] ⇌ NAD(+) + octanoyl-[acyl-carrier protein] | intracellular | 1.3.1.9, 2.3.1.86 | OAN307_c22190 or OAN307_c39760 | -
MNXR1845_i: Hexanoyl-[acyl-carrier protein]:malonyl-CoA C-acyltransferase(decarboxylating, oxoacyl- and enoyl-reducing) | H(+) + NADH(2-) + trans-Hex-2-enoyl-[acp] ⇌ Hexanoyl-[acp] + NAD(+) | intracellular | 1.3.1.9, 2.3.1.86 | OAN307_c22190 or OAN307_c39760 | -
MNXR36126_i: hexanoyl-[acyl-carrier protein]:malonyl-[acyl-carrier-protein] C-acyltransferase (decarboxylating) | CO(2) + 3-Oxooctanoyl-[acp] + holo-[acyl-carrier protein] ⇌ carboxyacetyl-[acyl-carrier protein] + Hexanoyl-[acp] | intracellular | 2.3.1.179, 2.3.1.180, 2.3.1.41, 2.3.1.85, 2.3.1.86 | OAN307_c28150 or OAN307_c39750 | -
MNXR1846_i: Hexanoyl-[acyl-carrier protein]:oxoacyl- and enoyl-reducing and thioester-hydrolysing) | H(+) + trans-Hex-2-enoyl-[acp] + NADPH ⇌ Hexanoyl-[acp] + NADP(+) | intracellular | 1.3.1.10, 2.3.1.85 | OAN307_c22190 or OAN307_c39760 | -
MNXR1848_i: Octanoyl-[acyl-carrier protein]:malonyl-CoA C-acyltransferase(decarboxylating, oxoacyl- and enoyl-reducing and thioester-hydrolysing) | H(+) + trans-Oct-2-enoyl-[acp] + NADPH ⇌ NADP(+) + octanoyl-[acyl-carrier protein] | intracellular | 1.3.1.10, 2.3.1.85 | OAN307_c22190 or OAN307_c39760 | -
MNXR1844_i: Butyryl-[acyl-carrier protein]:malonyl-CoA C-acyltransferase(decarboxylating, oxoacyl- and enoyl-reducing and thioester-hydrolysing) | H(+) + But-2-enoyl-[acyl-carrier protein] + NADPH ⇌ Butyryl-[acp] + NADP(+) | intracellular | 1.3.1.10 | OAN307_c22190 or OAN307_c39760 | -
MNXR36125_i: butyryl-[acyl-carrier protein]:malonyl-[acyl-carrier-protein] C-acyltransferase (decarboxylating) | CO(2) + 3-Oxohexanoyl-[acp] + holo-[acyl-carrier protein] ⇌ carboxyacetyl-[acyl-carrier protein] + Butyryl-[acp] | intracellular | 2.3.1.179, 2.3.1.180, 2.3.1.41, 2.3.1.85, 2.3.1.86 | OAN307_c28150 or OAN307_c39750 | -
MNXR1843_i: Butyryl-[acyl-carrier protein]:malonyl-CoA C-acyltransferase(decarboxylating, oxoacyl- and enoyl-reducing) | H(+) + NADH(2-) + But-2-enoyl-[acyl-carrier protein] ⇌ Butyryl-[acp] + NAD(+) | intracellular | 1.3.1.9, 2.3.1.86 | OAN307_c22190 or OAN307_c39760 | -
MNXR36127_i: Octanoyl-[acyl-carrier protein]:malonyl-[acyl-carrier-protein] C-acyltransferase (decarboxylating) | CO(2) + 3-Oxodecanoyl-[acp] + holo-[acyl-carrier protein] ⇌ carboxyacetyl-[acyl-carrier protein] + octanoyl-[acyl-carrier protein] | intracellular | 2.3.1.179, 2.3.1.180, 2.3.1.41, 2.3.1.85, 2.3.1.86 | OAN307_c28150 or OAN307_c39750 | -
MNXR35619_i: Malonyl-CoA:[acyl-carrier-protein] S-malonyltransferase | CoA + carboxyacetyl-[acyl-carrier protein] ⇌ malonyl-CoA(5-) + holo-[acyl-carrier protein] | intracellular | 2.3.1.0, 2.3.1.39, 2.3.1.85, 2.3.1.86 | OAN307_c28190 | -
MNXR358_i: Acetyl-CoA:carbon-dioxide ligase (ADP-forming) | H(+) + malonyl-CoA(5-) + ADP + phosphate ⇌ acetyl-CoA(4-) + ATP + bicarbonate | intracellular | 6.4.1.2 | OAN307_c02210 or OAN307_c04970 or OAN307_c07780 or OAN307_c12740 or OAN307_c12750 | -
MNXR2003_i: Palmitate:CoA ligase (AMP-forming) | diphosphate(3-) + AMP + palmitoyl-CoA ⇌ palmitate + CoA + ATP | intracellular | 6.2.1.12, 6.2.1.3 | OAN307_c34020 or OAN307_c36310 | -